Pyruvate fermentation to lactate in Kangiella spongicola

Class: Fermentation. Proteins placed by automatic annotation (unreviewed entries).

Other members. Genes: DL796_12005 (A0A318D3C3)
